EMBL GEMs Paracoccus sphaerophysae HAMBI 3106: Citric Acid Cycle
Organism: Paracoccus sphaerophysae HAMBI 3106
10 reactions and 10 genes.
The model file names no subsystems; reactions are grouped by the subsystem or pathway that their identifiers have in BiGG, VMH, KEGG or MetaCyc, so a group may be only a fragment of its pathway.

1. Oxoglutarate dehydrogenase (dihydrolipoamide S-succinyltransferase), EC 2.3.1.61
   CoA + S Succinyldihydrolipoamide → Succinyl-CoA + Dihydrolipoamide  (cytosol)
   Genes: WP_036720648.1

2. Succinyl-CoA synthetase (ADP-forming), EC 6.2.1.5
   ATP + CoA + Succinate ⇌ ADP + Phosphate + Succinyl-CoA  (cytosol)
   Genes: WP_036722304.1 and WP_036722309.1

3. Fumarase, EC 4.2.1.2
   Fumarate + H2O ⇌ L-Malate  (cytosol)
   Genes: WP_036716487.1

4. Malate dehydrogenase, EC 1.1.1.37
   L-Malate + NAD+ ⇌ H+ + NADH + Oxaloacetate  (cytosol)
   Genes: WP_036720437.1

5. Citrate synthase, EC 2.3.3.3
   Acetyl-CoA + H2O + Oxaloacetate → Citrate + CoA + H+  (cytosol)
   Genes: WP_036719315.1

6. Aconitase, EC 4.2.1.3
   Citrate ⇌ Isocitrate  (cytosol)
   Genes: WP_036720489.1

7. Aconitase (half-reaction B, Isocitrate hydro-lyase), EC 4.2.1.3
   Cis-Aconitate + H2O ⇌ Isocitrate  (cytosol)
   Genes: WP_036720489.1

8. Isocitrate dehydrogenase (NADP), EC 1.1.1.42
   Isocitrate + NADP+ ⇌ 2-Oxoglutarate + CO2 + NADPH  (cytosol)
   Genes: WP_036716600.1

9. 2-Oxogluterate dehydrogenase, EC 2.3.1.61
   2-Oxoglutarate + CoA + NAD+ → CO2 + NADH + Succinyl-CoA  (cytosol)
   Genes: WP_036718701.1 and WP_036720648.1 and WP_036722312.1

10. Aconitase (half-reaction A, Citrate hydro-lyase), EC 4.2.1.3
   Citrate ⇌ Cis-Aconitate + H2O  (cytosol)
   Genes: WP_036720489.1

Genes: WP_036720489.1, WP_036720648.1, WP_036718701.1, WP_036722312.1, WP_036719315.1, WP_036716487.1, WP_036716600.1, WP_036720437.1, WP_036722304.1, WP_036722309.1